Histidine metabolism - Mycobacterium tuberculosis H37Rv
KEGG pathway mtv00340
Organism: Mycobacterium tuberculosis H37Rv (Prokaryotes > Bacteria > Actinomycetota > Mycobacterium)
Genes are placed on KEGG's reference pathway by orthology. The organism may not use every step.
Class: Metabolism > Amino acid metabolism

Histidine biosynthesis, PRPP => histidine (module M00026, complete in this genome)
Step 1: 5-Phospho-alpha-D-ribose 1-diphosphate <=> 1-(5-Phospho-D-ribosyl)-ATP. 1-(5-Phospho-D-ribosyl)-ATP + Diphosphate <=> ATP + 5-Phospho-alpha-D-ribose 1-diphosphate (R01071, EC 2.4.2.17). Catalysed by ATP phosphoribosyltransferase: RVBD_2121c.
Step 2: 1-(5-Phospho-D-ribosyl)-ATP => Phosphoribosyl-AMP. 1-(5-Phospho-D-ribosyl)-ATP + H2O <=> Phosphoribosyl-AMP + Diphosphate (R04035, EC 3.6.1.31). Catalysed by phosphoribosyl-ATP pyrophosphohydrolase: RVBD_2122c.
Step 3: Phosphoribosyl-AMP => 5-(5-Phospho-D-ribosylaminoformimino)-1-(5-phosphoribosyl)-imidazole-4-carboxamide. Phosphoribosyl-AMP + H2O <=> 5-(5-Phospho-D-ribosylaminoformimino)-1-(5-phosphoribosyl)-imidazole-4-carboxamide (R04037, EC 3.5.4.19). Catalysed by phosphoribosyl-AMP cyclohydrolase: RVBD_1606.
Step 4: 5-(5-Phospho-D-ribosylaminoformimino)-1-(5-phosphoribosyl)-imidazole-4-carboxamide <=> N-(5'-Phospho-D-1'-ribulosylformimino)-5-amino-1-(5''-phospho-D-ribosyl)-4-imidazolecarboxamide (R04640, EC 5.3.1.16). Catalysed by phosphoribosyl isomerase A: RVBD_1603.
Step 5: N-(5'-Phospho-D-1'-ribulosylformimino)-5-amino-1-(5''-phospho-D-ribosyl)-4-imidazolecarboxamide => D-erythro-1-(Imidazol-4-yl)glycerol 3-phosphate. N-(5'-Phospho-D-1'-ribulosylformimino)-5-amino-1-(5''-phospho-D-ribosyl)-4-imidazolecarboxamide + L-Glutamine <=> D-erythro-1-(Imidazol-4-yl)glycerol 3-phosphate + 1-(5'-Phosphoribosyl)-5-amino-4-imidazolecarboxamide + L-Glutamate (R04558, EC 4.3.2.10). Catalysed by imidazole glycerol-phosphate synthase subunit HisF: RVBD_1605; imidazole glycerol-phosphate synthase subunit HisH: RVBD_1602.
Step 6: D-erythro-1-(Imidazol-4-yl)glycerol 3-phosphate => 3-(Imidazol-4-yl)-2-oxopropyl phosphate. D-erythro-1-(Imidazol-4-yl)glycerol 3-phosphate <=> 3-(Imidazol-4-yl)-2-oxopropyl phosphate + H2O (R03457, EC 4.2.1.19). Catalysed by imidazoleglycerol-phosphate dehydratase: RVBD_1601.
Step 7: 3-(Imidazol-4-yl)-2-oxopropyl phosphate <=> L-Histidinol phosphate. L-Histidinol phosphate + 2-Oxoglutarate <=> 3-(Imidazol-4-yl)-2-oxopropyl phosphate + L-Glutamate (R03243, EC 2.6.1.9). Catalysed by histidinol-phosphate aminotransferase: RVBD_1600, RVBD_2231c, RVBD_3772.
Step 8: L-Histidinol phosphate => L-Histidinol. L-Histidinol phosphate + H2O <=> L-Histidinol + Orthophosphate (R03013, EC 3.1.3.15). Catalysed by histidinol-phosphatase: RVBD_3137.
Step 9: L-Histidinol => L-Histidinal. L-Histidinol + NAD+ <=> L-Histidinal + NADH + H+ (R03012, EC 1.1.1.23). Catalysed by histidinol dehydrogenase: RVBD_1599.
Step 10: L-Histidinal => L-Histidine. L-Histidinal + H2O + NAD+ <=> L-Histidine + NADH + H+ (R01163, EC 1.1.1.23). Catalysed by histidinol dehydrogenase: RVBD_1599.

Ergothioneine biosynthesis, bacteria, histidine => ergothioneine (module M01062, complete in this genome)
Step 1: L-Glutamate + L-Cysteine => gamma-L-Glutamyl-L-cysteine. ATP + L-Glutamate + L-Cysteine <=> ADP + Orthophosphate + gamma-L-Glutamyl-L-cysteine (R00894, EC 6.3.2.2). Catalysed by glutamate---cysteine ligase: RVBD_3704c.
Step 2: New starting compound: L-Histidine => Hercynine. L-Histidine + 3 S-Adenosyl-L-methionine + H+ <=> Hercynine + 3 S-Adenosyl-L-homocysteine (R01169, EC 2.1.1.44). Catalysed by L-histidine Nalpha-methyltransferase: RVBD_3701c.
Step 3: gamma-L-Glutamyl-L-cysteine + Hercynine => gamma-L-Glutamyl-S-(hercyn-2-yl)-L-cysteine S-oxide. Hercynine + gamma-L-Glutamyl-L-cysteine + Oxygen <=> gamma-L-Glutamyl-S-(hercyn-2-yl)-L-cysteine S-oxide + H2O (R11013, EC 1.14.99.50). Catalysed by gamma-glutamyl hercynylcysteine S-oxide synthase: RVBD_3703c.
Step 4: gamma-L-Glutamyl-S-(hercyn-2-yl)-L-cysteine S-oxide => S-(Hercyn-2-yl)-L-cysteine S-oxide. gamma-L-Glutamyl-S-(hercyn-2-yl)-L-cysteine S-oxide + H2O <=> S-(Hercyn-2-yl)-L-cysteine S-oxide + L-Glutamate (R11021, EC 3.5.1.118). Catalysed by gamma-glutamyl hercynylcysteine S-oxide hydrolase: RVBD_3702c.
Step 5: S-(Hercyn-2-yl)-L-cysteine S-oxide => Ergothioneine. S-(Hercyn-2-yl)-L-cysteine S-oxide + Reduced acceptor <=> Ergothioneine + Pyruvate + Ammonia + Acceptor (R11023, EC 4.4.1.36). Catalysed by hercynylcysteine S-oxide lyase: RVBD_3700c.

Further reactions
- Imidazole-4-acetaldehyde => Imidazole-4-acetate. Imidazole-4-acetaldehyde + NAD+ + H2O <=> Imidazole-4-acetate + NADH + H+ (R04065, EC 1.2.1.3). Catalysed by aldehyde dehydrogenase (NAD+): RVBD_0147, RVBD_0223c, RVBD_0768.
- N-Methylhistamine => Methylimidazole acetaldehyde. N-Methylhistamine + H2O + Oxygen <=> Methylimidazole acetaldehyde + Ammonia + Hydrogen peroxide (R04674, EC 1.4.3.4). Catalysed by monoamine oxidase: RVBD_3170.

Compounds on the reference map, across all species
L-Glutamate; 2-Oxoglutarate; L-Aspartate; 5-Phospho-alpha-D-ribose 1-diphosphate; L-Histidine; Carnosine; Histamine; N-Formimino-L-glutamate; Urocanate; L-Histidinol; N-Formyl-L-aspartate; N-Formyl-L-glutamate; L-Histidinol phosphate; N(pi)-Methyl-L-histidine; beta-Alanyl-N(pi)-methyl-L-histidine; 3-(Imidazol-4-yl)-2-oxopropyl phosphate; L-Histidinal; 1-(5-Phospho-D-ribosyl)-ATP; Phosphoribosyl-AMP; Imidazole-4-acetate; Imidazol-5-yl-pyruvate; N-Formimino-L-aspartate; 4-Imidazolone-5-propanoate; 1-(5-Phosphoribosyl)imidazole-4-acetate; D-erythro-1-(Imidazol-4-yl)glycerol 3-phosphate; 1-(5'-Phosphoribosyl)-5-amino-4-imidazolecarboxamide; 5-(5-Phospho-D-ribosylaminoformimino)-1-(5-phosphoribosyl)-imidazole-4-carboxamide; N-(5'-Phospho-D-1'-ribulosylformimino)-5-amino-1-(5''-phospho-D-ribosyl)-4-imidazolecarboxamide; N-Methylhistamine; Imidazole-4-acetaldehyde; (1-Ribosylimidazole)-4-acetate; 4-Imidazolone-5-acetate; 4-(beta-Acetylaminoethyl)imidazole; Hydantoin-5-propionate; Imidazole lactate; Ergothioneine; Thiourocanic acid; 4-Oxoglutaramate; Hercynine; Methylimidazole acetaldehyde; Methylimidazoleacetic acid; N-Carbamyl-L-glutamate; Isoglutamine; Formylisoglutamine; Dihydrourocanate; S-(Hercyn-2-yl)-L-cysteine S-oxide; gamma-L-Glutamyl-S-(hercyn-2-yl)-L-cysteine S-oxide

Modules complete in this genome
- Histidine biosynthesis, PRPP => histidine (M00026)
- Ergothioneine biosynthesis, bacteria, histidine => ergothioneine (M01062)

Related pathways
- Pentose phosphate pathway; Purine metabolism; Alanine, aspartate and glutamate metabolism
